AGORA2 Actinomyces europaeus UMB0652 ERR1203664 17957 1 76 1: Terpenoid backbone biosynthesis
Organism: Actinomyces europaeus UMB0652 ERR1203664 17957 1 76 1
15 reactions and 9 genes.

reaction | equation | compartment | EC | gene rule | PMID
DXPS: 1-deoxy-D-xylulose 5-phosphate synthase | Glyceraldehyde 3-phosphate + H+ + Pyruvate → CO2 + 1-deoxy-D-xylulose 5-phosphate | cytosol | 4.1.3.37 | CJ185_RS01480 | -
DXPRIr: 1-deoxy-D-xylulose reductoisomerase, reversible | 1-deoxy-D-xylulose 5-phosphate + H+ + NADPH ⇌ 2-C-methyl-D-erythritol 4-phosphate + NADP+ | cytosol | 1.1.1.267 | CJ185_RS08355 | -
MEPCT: 2-C-methyl-D-erythritol 4-phosphate cytidylyltransferase | 2-C-methyl-D-erythritol 4-phosphate + CTP + H+ → 4-(cytidine 5-diphospho)-2-C-methyl-D-erythritol + Diphosphate | cytosol | 2.7.7.60 | CJ185_RS04915 | -
CDPMEK: 4-(cytidine 5-diphospho)-2-C-methyl-D-erythritol kinase | 4-(cytidine 5-diphospho)-2-C-methyl-D-erythritol + ATP → 2-phospho-4-(cytidine 5-diphospho)-2-C-methyl-D-erythritol + ADP + H+ | cytosol | 2.7.1.148 | CJ185_RS02590 | -
MECDPS: 2-C-methyl-D-erythritol 2,4-cyclodiphosphate synthase | 2-phospho-4-(cytidine 5-diphospho)-2-C-methyl-D-erythritol → 2-C-methyl-D-erythritol 2,4-cyclodiphosphate + CMP | cytosol | 4.6.1.12 | CJ185_RS04900 | -
MECDPDH2: 2C-methyl-D-erythritol 2,4 cyclodiphosphate dehydratase | 2-C-methyl-D-erythritol 2,4-cyclodiphosphate + NADH → 1-hydroxy-2-methyl-2-(E)-butenyl 4-diphosphate + H2O + NAD+ | cytosol | 1.17.7.1 | CJ185_RS08365 | -
DMPPS: 1-hydroxy-2-methyl-2-(E)-butenyl 4-diphosphate reductase (dmpp) | 1-hydroxy-2-methyl-2-(E)-butenyl 4-diphosphate + H+ + NADH → Dimethylallyl diphosphate + H2O + NAD+ | cytosol | 1.17.1.2 | CJ185_RS07180 | -
DMPPS2r: 4-hydroxy-3-methylbut-2-enyl diphosphate reductase (NADP), reversible | 1-hydroxy-2-methyl-2-(E)-butenyl 4-diphosphate + H+ + NADPH ⇌ Dimethylallyl diphosphate + H2O + NADP+ | cytosol | 1.17.1.2 | CJ185_RS07180 | -
IPDPS: 1-hydroxy-2-methyl-2-(E)-butenyl 4-diphosphate reductase (ipdp) | 1-hydroxy-2-methyl-2-(E)-butenyl 4-diphosphate + H+ + NADH → H2O + Isopentenyl diphosphate + NAD+ | cytosol | 1.17.1.2 | CJ185_RS07180 | -
GGTT: geranylgeranyltranstransferase | 2-trans,6-trans,10-trans-geranylgeranyl diphosphate(3-) + Isopentenyl diphosphate → all-trans-Pentaprenyl diphosphate + Diphosphate | cytosol | 2.5.1.81 | CJ185_RS01585 or CJ185_RS02020 | -
PPTT: trans-pentaprenyltranstransferase | Isopentenyl diphosphate + all-trans-Pentaprenyl diphosphate → all-trans-Hexaprenyl diphosphate + Diphosphate | cytosol | 2.5.1.90 | CJ185_RS01585 or CJ185_RS02020 | -
HEXTT: trans-hexaprenyltranstransferase | all-trans-Hexaprenyl diphosphate + Isopentenyl diphosphate → all-trans-Heptaprenyl diphosphate + Diphosphate | cytosol | 2.5.1.30 | CJ185_RS01585 or CJ185_RS02020 | -
HETT: all-trans-Heptaprenyltransferase | all-trans-Heptaprenyl diphosphate + Isopentenyl diphosphate → all-trans-Octaprenyl diphosphate + Diphosphate | cytosol | 2.5.1.90 | CJ185_RS01585 or CJ185_RS02020 | -
OCTT: All-trans-Octaprenyltransferase | Isopentenyl diphosphate + all-trans-Octaprenyl diphosphate → all-trans-Nonaprenyl diphosphate; solanesyl diphosphate + Diphosphate | cytosol | - | CJ185_RS02020 | -
IPDPS2: isopentenyl-diphosphateNAD(P)+ oxidoreductase | 1-hydroxy-2-methyl-2-(E)-butenyl 4-diphosphate + H+ + NADPH → H2O + Isopentenyl diphosphate + NADP+ | cytosol | 1.17.1.2 | CJ185_RS07180 | -